Glycerophospholipid metabolism in Clostridium sporogenes PA 3679 (part 2 of 2)
Subsystem of AGORA2 Clostridium sporogenes PA 3679, a genome-scale metabolic model of Clostridium sporogenes PA 3679, version 2.01. It holds 200 reactions and 57 genes.

101. isotetradecanoyl-glycerol-3-phosphate O-acyltransferase (G3PATI14), EC 2.3.1.15
   Glycerol 3-phosphate + H+ + fa1coa,Iso-C14:0 CoA Isotetradecanoyl-CoA => 1-isotetradecanoyl-sn-glycerol 3-phosphate (12-methyl-tridecanoyl, iso-C14) + CoA  (cytosol)
   Genes: IYC_RS14125 and IYC_RS07510
   MetaNetX MNXR28664

102. isotetradecanoyl-1-acylglycerol-3-phosphate O-acyltransferase (ACOAAGPATI14), EC 2.3.1.51
   1-isotetradecanoyl-sn-glycerol 3-phosphate (12-methyl-tridecanoyl, iso-C14) + fa1coa,Iso-C14:0 CoA Isotetradecanoyl-CoA => CoA + H+ + 1,2-diisotetradecanoyl-sn-glycerol 3-phosphate (12-methyl-tridecanoyl, iso-C14)  (cytosol)
   Genes: CLSPO_RS02270 [WP_003490754.1] or WP_003492009.1 or IYC_RS11705 or IYC_RS16045
   MetaNetX MNXR28673

103. isotetradecanoyl-phosphatidate cytidylyltransferase (DASYNI14), EC 2.7.7.41
   CTP + H+ + 1,2-diisotetradecanoyl-sn-glycerol 3-phosphate (12-methyl-tridecanoyl, iso-C14) => CDP-1,2-diisotetradecanoylglycerol (12-methyl-tridecanoyl, iso-C14) + Diphosphate  (cytosol)
   Genes: CLSPO_RS12610 [WP_003491315.1] or IYC_RS13995
   MetaNetX MNXR80503

104. isotetradecanoyl-CDPdiacylglycerolsn-glycerol-3-phosphate 3-phosphatidyltransferase (PGSAI14), EC 2.7.8.5
   CDP-1,2-diisotetradecanoylglycerol (12-methyl-tridecanoyl, iso-C14) + Glycerol 3-phosphate => CMP + H+ + Phosphatidylglycerophosphate (12-methyltridecanoyl, iso-C14)  (cytosol)
   Genes: IYC_RS13880 or pgsA [WP_003491342.1] or IYC_RS13360
   MetaNetX MNXR28718

105. isotetradecanoyl-Phosphatidylglycerophosphate phosphohydrolase (PGPPI14), EC 3.1.3.27
   H2O + Phosphatidylglycerophosphate (12-methyltridecanoyl, iso-C14) => Phosphatidylglycerol (12-methyltridecanoyl, iso-C14) + phosphate  (cytosol)
   Genes: IYC_RS08790
   MetaNetX MNXR28724

106. isotetradecanoyl-CDPdiacylglycerol-serine O-phosphatidyltransferase (PSSAI14), EC 2.7.8.8
   CDP-1,2-diisotetradecanoylglycerol (12-methyl-tridecanoyl, iso-C14) + L-serine => CMP + H+ + Phosphatidylserine (12-methyl-tridecanoyl, iso-C14)  (cytosol)
   Genes: pssA [WP_003491992.1] or IYC_RS11755
   MetaNetX MNXR28685

107. isotetradecanoyl-phosphatidylserine decarboxylase (PSDI14), EC 4.1.1.65
   H+ + Phosphatidylserine (12-methyl-tridecanoyl, iso-C14) => CO2 + Phosphatidylethanolamine (12-methyl-tridecanoyl, iso-C14)  (cytosol)
   Genes: IYC_RS00105 or WP_003496940.1
   MetaNetX MNXR28691

108. isopentadecanoyl-glycerol-3-phosphate O-acyltransferase (G3PATI15), EC 2.3.1.15
   Glycerol 3-phosphate + H+ + fa3coa,Iso-C15:0 CoA Isopentadecanoyl-CoA => 1-isopentadecanoyl-sn-glycerol 3-phosphate (13-methyl-tetradecanoyl, iso-C15) + CoA  (cytosol)
   Genes: IYC_RS07510 and IYC_RS14125
   MetaNetX MNXR28665

109. isopentadecanoyl-1-acylglycerol-3-phosphate O-acyltransferase (ACOAAGPATI15), EC 2.3.1.51
   1-isopentadecanoyl-sn-glycerol 3-phosphate (13-methyl-tetradecanoyl, iso-C15) + fa3coa,Iso-C15:0 CoA Isopentadecanoyl-CoA => CoA + H+ + 1,2-diisopentadecanoyl-sn-glycerol 3-phosphate (13-methyl-tetradecanoyl, iso-C15)  (cytosol)
   Genes: WP_003492009.1 or CLSPO_RS02270 [WP_003490754.1] or IYC_RS11705 or IYC_RS16045
   MetaNetX MNXR28674

110. isopentadecanoyl-phosphatidate cytidylyltransferase (DASYNI15), EC 2.7.7.41
   CTP + H+ + 1,2-diisopentadecanoyl-sn-glycerol 3-phosphate (13-methyl-tetradecanoyl, iso-C15) => CDP-1,2-diisopentadecanoylglycerol (13-methyl-tetradecanoyl, iso-C15) + Diphosphate  (cytosol)
   Genes: CLSPO_RS12610 [WP_003491315.1] or IYC_RS13995
   MetaNetX MNXR80504

111. isopentadecanoyl-CDPdiacylglycerolsn-glycerol-3-phosphate 3-phosphatidyltransferase (PGSAI15), EC 2.7.8.5
   CDP-1,2-diisopentadecanoylglycerol (13-methyl-tetradecanoyl, iso-C15) + Glycerol 3-phosphate => CMP + H+ + Phosphatidylglycerophosphate (13-methyltetradecanoyl, iso-C15)  (cytosol)
   Genes: pgsA [WP_003491342.1] or IYC_RS13360 or IYC_RS13880
   MetaNetX MNXR28719

112. isopentadecanoyl-Phosphatidylglycerophosphate phosphohydrolase (PGPPI15), EC 3.1.3.27
   H2O + Phosphatidylglycerophosphate (13-methyltetradecanoyl, iso-C15) => Phosphatidylglycerol (13-methyltetradecanoyl, iso-C15) + phosphate  (cytosol)
   Genes: IYC_RS08790
   MetaNetX MNXR28725

113. isopentadecanoyl-CDPdiacylglycerol-serine O-phosphatidyltransferase (PSSAI15), EC 2.7.8.8
   CDP-1,2-diisopentadecanoylglycerol (13-methyl-tetradecanoyl, iso-C15) + L-serine => CMP + H+ + Phosphatidylserine (13-methyl-tetradecanoyl, iso-C15)  (cytosol)
   Genes: IYC_RS11755 or pssA [WP_003491992.1]
   MetaNetX MNXR28686

114. isopentadecanoyl-phosphatidylserine decarboxylase (PSDI15), EC 4.1.1.65
   H+ + Phosphatidylserine (13-methyl-tetradecanoyl, iso-C15) => CO2 + Phosphatidylethanolamine (13-methyl-tetradecanoyl, iso-C15)  (cytosol)
   Genes: WP_003496940.1 or IYC_RS00105
   MetaNetX MNXR28692

115. isohexadecanoyl-glycerol-3-phosphate O-acyltransferase (G3PATI16), EC 2.3.1.15
   Glycerol 3-phosphate + H+ + fa6coa,Iso-C16:0 CoA Isohexadecanoyl-CoA => 1-isohexadecanoyl-sn-glycerol 3-phosphate (14-methyl-pentadecanoyl, iso-C16) + CoA  (cytosol)
   Genes: IYC_RS14125 and IYC_RS07510
   MetaNetX MNXR28667

116. isohexadecanoyl-1-acylglycerol-3-phosphate O-acyltransferase (ACOAAGPATI16), EC 2.3.1.51
   1-isohexadecanoyl-sn-glycerol 3-phosphate (14-methyl-pentadecanoyl, iso-C16) + fa6coa,Iso-C16:0 CoA Isohexadecanoyl-CoA => CoA + H+ + 1,2-diisohexadecanoyl-sn-glycerol 3-phosphate (14-methyl-pentadecanoyl, iso-C16)  (cytosol)
   Genes: IYC_RS16045 or IYC_RS11705 or WP_003492009.1 or CLSPO_RS02270 [WP_003490754.1]
   MetaNetX MNXR28676

117. isohexadecanoyl-phosphatidate cytidylyltransferase (DASYNI16), EC 2.7.7.41
   CTP + H+ + 1,2-diisohexadecanoyl-sn-glycerol 3-phosphate (14-methyl-pentadecanoyl, iso-C16) => CDP-1,2-diisohexadecanoylglycerol (14-methyl-pentadecanoyl, iso-C16) + Diphosphate  (cytosol)
   Genes: CLSPO_RS12610 [WP_003491315.1] or IYC_RS13995
   MetaNetX MNXR80506

118. isohexadecanoyl-CDPdiacylglycerolsn-glycerol-3-phosphate 3-phosphatidyltransferase (PGSAI16), EC 2.7.8.5
   CDP-1,2-diisohexadecanoylglycerol (14-methyl-pentadecanoyl, iso-C16) + Glycerol 3-phosphate => CMP + H+ + Phosphatidylglycerophosphate (14-methylpentadecanoyl, iso-C16)  (cytosol)
   Genes: IYC_RS13360 or pgsA [WP_003491342.1] or IYC_RS13880
   MetaNetX MNXR28721

119. isohexadecanoyl-Phosphatidylglycerophosphate phosphohydrolase (PGPPI16), EC 3.1.3.27
   H2O + Phosphatidylglycerophosphate (14-methylpentadecanoyl, iso-C16) => Phosphatidylglycerol (14-methylpentadecanoyl, iso-C16) + phosphate  (cytosol)
   Genes: IYC_RS08790
   MetaNetX MNXR28727

120. isohexadecanoyl-CDPdiacylglycerol-serine O-phosphatidyltransferase (PSSAI16), EC 2.7.8.8
   CDP-1,2-diisohexadecanoylglycerol (14-methyl-pentadecanoyl, iso-C16) + L-serine => CMP + H+ + Phosphatidylserine (14-methyl-pentadecanoyl, iso-C16)  (cytosol)
   Genes: IYC_RS11755 or pssA [WP_003491992.1]
   MetaNetX MNXR28688

121. isohexadecanoyl-phosphatidylserine decarboxylase (PSDI16), EC 4.1.1.65
   H+ + Phosphatidylserine (14-methyl-pentadecanoyl, iso-C16) => CO2 + Phosphatidylethanolamine (14-methyl-pentadecanoyl, iso-C16)  (cytosol)
   Genes: IYC_RS00105 or WP_003496940.1
   MetaNetX MNXR28694

122. isoheptadecanoyl-glycerol-3-phosphate O-acyltransferase (G3PATI17), EC 2.3.1.15
   Glycerol 3-phosphate + fa11coa, Iso-C17:0 CoA Isoheptadecanoyl-CoA => 1-isoheptadecanoyl-sn-glycerol 3-phosphate (15-methyl-hexadecanoyl, iso-C17) + CoA  (cytosol)
   Genes: IYC_RS14125 and IYC_RS07510
   MetaNetX MNXR28662

123. isoheptadecanoyl-1-acylglycerol-3-phosphate O-acyltransferase (ACOAAGPATI17), EC 2.3.1.51
   1-isoheptadecanoyl-sn-glycerol 3-phosphate (15-methyl-hexadecanoyl, iso-C17) + fa11coa, Iso-C17:0 CoA Isoheptadecanoyl-CoA => CoA + 1,2-diisoheptadecanoyl-sn-glycerol 3-phosphate (15-methyl-hexadecanoyl, iso-C17)  (cytosol)
   Genes: CLSPO_RS02270 [WP_003490754.1] or WP_003492009.1 or IYC_RS11705 or IYC_RS16045
   MetaNetX MNXR28672

124. isoheptadecanoyl-phosphatidate cytidylyltransferase (DASYNI17), EC 2.7.7.41
   CTP + H+ + 1,2-diisoheptadecanoyl-sn-glycerol 3-phosphate (15-methyl-hexadecanoyl, iso-C17) => CDP-1,2-diisoheptadecanoylglycerol (15-methyl-hexadecanoyl, iso-C17) + Diphosphate  (cytosol)
   Genes: IYC_RS13995 or CLSPO_RS12610 [WP_003491315.1]
   MetaNetX MNXR80501

125. isoheptadecanoyl-CDPdiacylglycerolsn-glycerol-3-phosphate 3-phosphatidyltransferase (PGSAI17), EC 2.7.8.5
   CDP-1,2-diisoheptadecanoylglycerol (15-methyl-hexadecanoyl, iso-C17) + Glycerol 3-phosphate => CMP + H+ + Phosphatidylglycerophosphate (15-methyl-hexadecanoyl, iso-C17)  (cytosol)
   Genes: IYC_RS13880 or pgsA [WP_003491342.1] or IYC_RS13360
   MetaNetX MNXR28716

126. isoheptadecanoyl-Phosphatidylglycerophosphate phosphohydrolase (PGPPI17), EC 3.1.3.27
   H2O + Phosphatidylglycerophosphate (15-methyl-hexadecanoyl, iso-C17) => Phosphatidylglycerol (15-methyl-hexadecanoyl, iso-C17) + phosphate  (cytosol)
   Genes: IYC_RS08790
   MetaNetX MNXR28722

127. isoheptadecanoyl-CDPdiacylglycerol-serine O-phosphatidyltransferase (PSSAI17), EC 2.7.8.8
   CDP-1,2-diisoheptadecanoylglycerol (15-methyl-hexadecanoyl, iso-C17) + L-serine => CMP + H+ + Phosphatidylserine (15-methyl-hexadecanoyl, iso-C17)  (cytosol)
   Genes: IYC_RS11755 or pssA [WP_003491992.1]
   MetaNetX MNXR28683

128. isoheptadecanoyl-phosphatidylserine decarboxylase (PSDI17), EC 4.1.1.65
   H+ + Phosphatidylserine (15-methyl-hexadecanoyl, iso-C17) => CO2 + Phosphatidylethanolamine (15-methyl-hexadecanoyl, iso-C17)  (cytosol)
   Genes: IYC_RS00105 or WP_003496940.1
   MetaNetX MNXR28689

129. glycerol-3-phosphate cytidylyltransferase (G3PCT), EC 2.7.7.39
   CTP + Glycerol 3-phosphate + H+ => CDPglycerol + Diphosphate  (cytosol)
   MetaNetX MNXR99874

130. glycerol-3-phosphate dehydrogenase (NADP) (G3PD2), EC 1.1.1.94
   Glycerol 3-phosphate + NADP+ => Dihydroxyacetone phosphate + H+ + NADPH  (cytosol)
   Genes: IYC_RS06535 or IYC_RS06535
   Rhea 11099; KEGG R00844; MetaNetX MNXR99877

131. glycerol-3-phosphate dehydrogenase (ubiquinone-8) (G3PD5), EC 1.1.99.5
   Glycerol 3-phosphate + Ubiquinone-8 => Dihydroxyacetone phosphate + Ubiquinol-8  (cytosol)
   Genes: IYC_RS01225 or IYC_RS00205 or IYC_RS17720 or CLSPO_RS13085 [WP_003494405.1]
   MetaNetX MNXR69074

132. glycerol 3 phosphate dehydrogenase FAD irreversible (G3PD8i)
   FAD + Glycerol 3-phosphate => Dihydroxyacetone phosphate + FADH2  (cytosol)
   Genes: IYC_RS17720 or IYC_RS00205 or CLSPO_RS13085 [WP_003494405.1] or IYC_RS01225

133. Glycerophosphodiester glycerophosphohydrolase (GPDGPH)
   Glycerophosphodiester + H2O <=> Glycerol 3-phosphate + H+ + alcohol  (cytosol)
   Genes: WP_003490591.1

134. Phosphatidylserine syntase (n-C14:0) (PSSA140), EC 2.7.8.8
   CDP-1,2-ditetradecanoylglycerol + L-serine => CMP + H+ + phosphatidylserine (ditetradecanoyl, n-C14:0)  (cytosol)
   Genes: IYC_RS11755 or pssA [WP_003491992.1]
   MetaNetX MNXR69813

135. Phosphatidylserine decarboxylase (n-C14:0) (PSD140), EC 4.1.1.65
   H+ + phosphatidylserine (ditetradecanoyl, n-C14:0) => CO2 + phosphatidylethanolamine (ditetradecanoyl, n-C14:0)  (cytosol)
   Genes: WP_003496940.1 or IYC_RS00105
   MetaNetX MNXR69802

136. anteisopentadecanoyl-UDP-glucosyltransferase (monoglucosyl) (AIPDUDPMG)
   1,2-Dianteisopentadecanoyl-sn-glycerol + UDPglucose <=> H+ + Monoglucosyl-1,2 dianteisopentadecanoylglycerol + UDP  (cytosol)
   Genes: IYC_RS12135
   MetaNetX MNXR80532

137. anteisopentadecanoyl-UDP-glucosyltransferase (diglucosyl) (AIPDUDPG)
   Monoglucosyl-1,2 dianteisopentadecanoylglycerol + UDPglucose <=> Diglucosyl-1,2 dianteisopentadecanoylglycerol + H+ + UDP  (cytosol)
   Genes: IYC_RS12135
   MetaNetX MNXR80523

138. apolipoprotein N acyl transferase (APAT), EC 2.3.1.-
   Acetyl-CoA + H2O + 2,3,4,5-Tetrahydrodipicolinate <=> N Acetyl L 2 amino 6 oxopimelate + CoA  (cytosol)
   Genes: 1075091.3.197.peg
   MetaNetX MNXR7835

139. Choline Phosphate Cytididyltransferase (CHLPCTD), EC 2.7.7.15
   choline phosphate(1-) + CTP + H+ => CDPcholine + Diphosphate  (cytosol)
   Genes: CLSPO_RS11870 [WP_003496582.1]
   Rhea 19000; KEGG R01890; MetaNetX MNXR96686

140. CDPcholine:1-alkenyl-2-acylglycerol cholinephosphotransferase (AAGCPT)
   1-Alkenyl-2-acylglycerol + CDPcholine <=> Choline plasmalogen + CMP + H+  (cytosol)
   Genes: WP_003492752.1

141. Choline-Phosphate Cytidylyltransferase (CPCTDTX), EC 2.7.7.15
   CTP + H+ + N-Trimethyl-2-aminoethylphosphonate => CMP-N-trimethyl-2-aminoethylphosphonate + Diphosphate  (cytosol)
   Genes: CLSPO_RS11870 [WP_003496582.1]

142. 1,2-Diacyl-3-beta-D-galactosyl-sn-glycerol acylhydrolase (DABGGAH)
   D-Galactosyldiacylglycerol + 2 H2O <=> Galactosylglycerol + 2 R total + 2 H+  (cytosol)
   Genes: IYC_RS02290 or IYC_RS10270

143. diacylglycerol kinase (n-C12:0) (DAGK120), EC 2.7.1.107
   1,2-Diacyl-sn-glycerol (didodecanoyl, n-C12:0) + ATP => ADP + H+ + 1,2-didodecanoyl-sn-glycerol 3-phosphate  (cytosol)
   Genes: CLSPO_RS15190 [WP_003496719.1] or IYC_RS00635
   MetaNetX MNXR94179

144. diacylglycerol kinase (n-C14:0) (DAGK140), EC 2.7.1.107
   1,2-Diacyl-sn-glycerol (ditetradecanoyl, n-C14:0) + ATP => ADP + H+ + 1,2-ditetradecanoyl-sn-glycerol 3-phosphate  (cytosol)
   Genes: CLSPO_RS15190 [WP_003496719.1] or IYC_RS00635
   MetaNetX MNXR94180

145. diacylglycerol kinase (n-C14:1) (DAGK141), EC 2.7.1.107
   1,2-Diacyl-sn-glycerol (ditetradec-7-enoyl, n-C14:1) + ATP => ADP + H+ + 1,2-ditetradec-7-enoyl-sn-glycerol 3-phosphate  (cytosol)
   Genes: CLSPO_RS15190 [WP_003496719.1] or IYC_RS00635
   MetaNetX MNXR94181

146. diacylglycerol kinase (n-C16:0) (DAGK160), EC 2.7.1.107
   1,2-Diacyl-sn-glycerol (dihexadecanoyl, n-C16:0) + ATP => ADP + H+ + 1,2-dihexadecanoyl-sn-glycerol 3-phosphate  (cytosol)
   Genes: IYC_RS00635 or CLSPO_RS15190 [WP_003496719.1]
   MetaNetX MNXR82117

147. diacylglycerol kinase (n-C16:1) (DAGK161), EC 2.7.1.107
   1,2-Diacyl-sn-glycerol (dihexadec-9-enoyl, n-C16:1) + ATP => ADP + H+ + 1,2-dihexadec-9-enoyl-sn-glycerol 3-phosphate  (cytosol)
   Genes: IYC_RS00635 or CLSPO_RS15190 [WP_003496719.1]
   MetaNetX MNXR94182

148. diacylglycerol kinase (n-C18:0) (DAGK180), EC 2.7.1.107
   1,2-Diacyl-sn-glycerol (dioctadecanoyl, n-C18:0) + ATP => ADP + H+ + 1,2-dioctadecanoyl-sn-glycerol 3-phosphate  (cytosol)
   Genes: CLSPO_RS15190 [WP_003496719.1] or IYC_RS00635
   MetaNetX MNXR94183

149. diacylglycerol kinase (n-C18:1) (DAGK181), EC 2.7.1.107
   1,2-Diacyl-sn-glycerol (dioctadec-11-enoyl, n-C18:1) + ATP => ADP + H+ + 1,2-dioctadec-11-enoyl-sn-glycerol 3-phosphate  (cytosol)
   Genes: IYC_RS00635 or CLSPO_RS15190 [WP_003496719.1]
   MetaNetX MNXR94184

150. Ethanolamine-Phosphate Cytidylyltransferase (EPCTX), EC 2.7.7.14
   (2-Aminoethyl)phosphonate + CTP + H+ => CMP-2-aminoethylphosphonate + Diphosphate  (cytosol)
   Genes: IYC_RS00450

151. Glycerol 1,2-cyclic phosphate 2-glycerophosphohydrolase (GCPGPH)
   Glycerol 1,2-cyclic phosphate + H2O <=> DL-Glyceryl 1-phosphate  (cytosol)
   Genes: WP_003490591.1

152. Glycerophosphodiester Phosphodiesterase (Glycerophosphocholine) (GPDDA1), EC 3.1.4.2, 3.1.4.46
   sn-Glycero-3-phosphocholine + H2O => Choline + Glycerol 3-phosphate + H+  (cytosol)
   Genes: (IYC_RS16420 or IYC_RS00715) or WP_003490591.1
   Rhea 16064; KEGG R01030; MetaNetX MNXR100410

153. Choline dehydrogenase (NADP) (CHOLDH)
   Choline + NADP+ <=> betaine aldehyde + H+ + NADPH  (cytosol)
   Genes: WP_003494049.1 or IYC_RS08765

154. anteisoheptadecanoyl-Diacylglycerol kinase (IAHDGK), EC 2.7.1.107
   1,2-Dianteisoheptadecanoyl-sn-glycerol + ATP => ADP + H+ + 1,2-dianteisoheptadecanoyl-sn-glycerol 3-phosphate (14-methyl-hexadecanoyl, anteiso-C17)  (cytosol)
   Genes: CLSPO_RS15190 [WP_003496719.1] or IYC_RS00635
   MetaNetX MNXR28711

155. anteisopentadecanoyl-Diacylglycerol kinase (IAPDGK), EC 2.7.1.107
   1,2-Dianteisopentadecanoyl-sn-glycerol + ATP => ADP + H+ + 1,2-dianteisopentadecanoyl-sn-glycerol 3-phosphate (12-methyl-tetradecanoyl, anteiso-C15)  (cytosol)
   Genes: IYC_RS00635 or CLSPO_RS15190 [WP_003496719.1]
   MetaNetX MNXR28714

156. isoheptadecanoyl-Diacylglycerol kinase (IHDGK), EC 2.7.1.107
   1,2-Diisoheptadecanoyl-sn-glycerol + ATP => ADP + H+ + 1,2-diisoheptadecanoyl-sn-glycerol 3-phosphate (15-methyl-hexadecanoyl, iso-C17)  (cytosol)
   Genes: CLSPO_RS15190 [WP_003496719.1] or IYC_RS00635
   MetaNetX MNXR28710

157. isohexadecanoyl-Diacylglycerol kinase (IHXDGK), EC 2.7.1.107
   1,2-Diisohexadecanoyl-sn-glycerol + ATP => ADP + H+ + 1,2-diisohexadecanoyl-sn-glycerol 3-phosphate (14-methyl-pentadecanoyl, iso-C16)  (cytosol)
   Genes: IYC_RS00635 or CLSPO_RS15190 [WP_003496719.1]
   MetaNetX MNXR28715

158. isopentadecanoyl-Diacylglycerol kinase (IPDGK), EC 2.7.1.107
   1,2-Diisopentadecanoyl-sn-glycerol + ATP => ADP + H+ + 1,2-diisopentadecanoyl-sn-glycerol 3-phosphate (13-methyl-tetradecanoyl, iso-C15)  (cytosol)
   Genes: IYC_RS00635 or CLSPO_RS15190 [WP_003496719.1]
   MetaNetX MNXR28713

159. isotetradecanoyl-Diacylglycerol kinase (ITDGK), EC 2.7.1.107
   1,2-Diisotetradecanoyl-sn-glycerol + ATP => ADP + H+ + 1,2-diisotetradecanoyl-sn-glycerol 3-phosphate (12-methyl-tridecanoyl, iso-C14)  (cytosol)
   Genes: CLSPO_RS15190 [WP_003496719.1] or IYC_RS00635
   MetaNetX MNXR28712

160. Lysolecithin 2,3-acylmutase (LPCHOL23AM)
   2-Acyl-Sn-Glycero-3-Phosphocholine <=> lysophosphatidylcholine  (cytosol)
   Genes: IYC_RS05355 or WP_003494857.1

161. Lysophospholipase L1 (2-acylglycerophosphoethanolamine, n-C12:0) (LPLIPAL1E120), EC 3.1.1.5
   1-Acyl-sn-glycero-3-phosphoethanolamine (n-C12:0) + H2O => laurate + sn-Glycero-3-phosphoethanolamine + H+  (cytosol)
   Genes: IYC_RS12710
   MetaNetX MNXR94194

162. Glycerophosphodiester phosphodiesterase (Glycerophosphoethanolamine) (GPDDA2), EC 3.1.4.46
   sn-Glycero-3-phosphoethanolamine + H2O => Ethanolamine + Glycerol 3-phosphate + H+  (cytosol)
   Genes: (IYC_RS16420 or IYC_RS00715) or WP_003490591.1
   MetaNetX MNXR2803

163. Lysophospholipase L1 (2-acylglycerophosphoethanolamine, n-C14:0) (LPLIPAL1E140), EC 3.1.1.5
   1-Acyl-sn-glycero-3-phosphoethanolamine (n-C14:0) + H2O => sn-Glycero-3-phosphoethanolamine + H+ + tetradecanoate (n-C14:0)  (cytosol)
   Genes: IYC_RS12710
   MetaNetX MNXR3277

164. Lysophospholipase L1 (2-acylglycerophosphoethanolamine, n-C14:1) (LPLIPAL1E141), EC 3.1.1.5
   1-Acyl-sn-glycero-3-phosphoethanolamine (n-C14:1) + H2O => sn-Glycero-3-phosphoethanolamine + H+ + tetradecenoate (n-C14:1)  (cytosol)
   Genes: IYC_RS12710
   MetaNetX MNXR94195

165. Lysophospholipase L1 (2-acylglycerophosphoethanolamine, n-C16:0) (LPLIPAL1E160), EC 3.1.1.5
   1-Acyl-sn-glycero-3-phosphoethanolamine (n-C16:0) + H2O => sn-Glycero-3-phosphoethanolamine + H+ + Hexadecanoate (n-C16:0)  (cytosol)
   Genes: IYC_RS12710
   MetaNetX MNXR3279

166. Lysophospholipase L1 (2-acylglycerophosphoethanolamine, n-C16:1) (LPLIPAL1E161), EC 3.1.1.5
   1-Acyl-sn-glycero-3-phosphoethanolamine (n-C16:1) + H2O => sn-Glycero-3-phosphoethanolamine + H+ + Hexadecenoate (n-C16:1)  (cytosol)
   Genes: IYC_RS12710
   MetaNetX MNXR94196

167. Lysophospholipase L1 (2-acylglycerophosphoethanolamine, n-C18:0) (LPLIPAL1E180), EC 3.1.1.5
   1-Acyl-sn-glycero-3-phosphoethanolamine (n-C18:0) + H2O => sn-Glycero-3-phosphoethanolamine + H+ + octadecanoate (n-C18:0)  (cytosol)
   Genes: IYC_RS12710
   MetaNetX MNXR80382

168. Lysophospholipase L1 (2-acylglycerophosphoethanolamine, n-C18:1) (LPLIPAL1E181), EC 3.1.1.5
   1-Acyl-sn-glycero-3-phosphoethanolamine (n-C18:1) + H2O => sn-Glycero-3-phosphoethanolamine + H+ + octadecenoate (n-C18:1)  (cytosol)
   Genes: IYC_RS12710
   MetaNetX MNXR80383

169. Lysophospholipase L1 (2-acylglycerophosphoglycerol, n-C12:0) (LPLIPAL1G120), EC 3.1.1.5
   1-Acyl-sn-glycero-3-phosphoglycerol (n-C12:0) + H2O => laurate + Glycerophosphoglycerol + H+  (cytosol)
   Genes: IYC_RS12710
   MetaNetX MNXR94197

170. Glycerophosphodiester phosphodiesterase (Glycerophosphoglycerol) (GPDDA4), EC 3.1.4.46
   Glycerophosphoglycerol + H2O => Glycerol 3-phosphate + Glycerol + H+  (cytosol)
   Genes: IYC_RS00715 or IYC_RS16420
   MetaNetX MNXR69183

171. Lysophospholipase L1 (2-acylglycerophosphoglycerol, n-C14:0) (LPLIPAL1G140), EC 3.1.1.5
   1-Acyl-sn-glycero-3-phosphoglycerol (n-C14:0) + H2O => Glycerophosphoglycerol + H+ + tetradecanoate (n-C14:0)  (cytosol)
   Genes: IYC_RS12710
   MetaNetX MNXR94198

172. Lysophospholipase L1 (2-acylglycerophosphoglycerol, n-C14:1) (LPLIPAL1G141), EC 3.1.1.5
   1-Acyl-sn-glycero-3-phosphoglycerol (n-C14:1) + H2O => Glycerophosphoglycerol + H+ + tetradecenoate (n-C14:1)  (cytosol)
   Genes: IYC_RS12710
   MetaNetX MNXR94199

173. Lysophospholipase L1 (2-acylglycerophosphoglycerol, n-C16:0) (LPLIPAL1G160), EC 3.1.1.5
   1-Acyl-sn-glycero-3-phosphoglycerol (n-C16:0) + H2O => Glycerophosphoglycerol + H+ + Hexadecanoate (n-C16:0)  (cytosol)
   Genes: IYC_RS12710
   MetaNetX MNXR94200

174. Lysophospholipase L1 (2-acylglycerophosphoglycerol, n-C16:1) (LPLIPAL1G161), EC 3.1.1.5
   1-Acyl-sn-glycero-3-phosphoglycerol (n-C16:1) + H2O => Glycerophosphoglycerol + H+ + Hexadecenoate (n-C16:1)  (cytosol)
   Genes: IYC_RS12710
   MetaNetX MNXR94201

175. Lysophospholipase L1 (2-acylglycerophosphoglycerol, n-C18:0) (LPLIPAL1G180), EC 3.1.1.5
   1-Acyl-sn-glycero-3-phosphoglycerol (n-C18:0) + H2O => Glycerophosphoglycerol + H+ + octadecanoate (n-C18:0)  (cytosol)
   Genes: IYC_RS12710
   MetaNetX MNXR94202

176. Lysophospholipase L1 (2-acylglycerophosphoglycerol, n-C18:1) (LPLIPAL1G181), EC 3.1.1.5
   1-Acyl-sn-glycero-3-phosphoglycerol (n-C18:1) + H2O => Glycerophosphoglycerol + H+ + octadecenoate (n-C18:1)  (cytosol)
   Genes: IYC_RS12710
   MetaNetX MNXR69346

177. Lysophospholipase L2 (2-acylglycerophosphotidate, n-C12:0) (LPLIPAL2A120), EC 3.1.1.5
   2-dodecanoyl-sn-glycerol 3-phosphate + H2O => laurate + Glycerol 3-phosphate + 2 H+  (cytosol)
   Genes: IYC_RS12710
   MetaNetX MNXR69347

178. Lysophospholipase L2 (2-acylglycerophosphotidate, n-C14:0) (LPLIPAL2A140), EC 3.1.1.5
   2-tetradecanoyl-sn-glycerol 3-phosphate + H2O => Glycerol 3-phosphate + 2 H+ + tetradecanoate (n-C14:0)  (cytosol)
   Genes: IYC_RS12710
   MetaNetX MNXR69348

179. Lysophospholipase L2 (2-acylglycerophosphotidate, n-C14:1) (LPLIPAL2A141), EC 3.1.1.5
   2-tetradec-7-enoyl-sn-glycerol 3-phosphate + H2O => Glycerol 3-phosphate + 2 H+ + tetradecenoate (n-C14:1)  (cytosol)
   Genes: IYC_RS12710
   MetaNetX MNXR69349

180. Lysophospholipase L2 (2-acylglycerophosphotidate, n-C16:0) (LPLIPAL2A160), EC 3.1.1.5
   2-hexadecanoyl-sn-glycerol 3-phosphate + H2O => Glycerol 3-phosphate + 2 H+ + Hexadecanoate (n-C16:0)  (cytosol)
   Genes: IYC_RS12710
   MetaNetX MNXR83224

181. Lysophospholipase L2 (2-acylglycerophosphotidate, n-C16:1) (LPLIPAL2A161), EC 3.1.1.5
   2-hexadec-9-enoyl-sn-glycerol 3-phosphate + H2O => Glycerol 3-phosphate + 2 H+ + Hexadecenoate (n-C16:1)  (cytosol)
   Genes: IYC_RS12710
   MetaNetX MNXR80385

182. Lysophospholipase L2 (2-acylglycerophosphotidate, n-C18:0) (LPLIPAL2A180), EC 3.1.1.5
   2-octadecanoyl-sn-glycerol 3-phosphate + H2O => Glycerol 3-phosphate + 2 H+ + octadecanoate (n-C18:0)  (cytosol)
   Genes: IYC_RS12710
   MetaNetX MNXR83225

183. Lysophospholipase L2 (2-acylglycerophosphotidate, n-C18:1) (LPLIPAL2A181), EC 3.1.1.5
   2-octadec-11-enoyl-sn-glycerol 3-phosphate + H2O => Glycerol 3-phosphate + 2 H+ + octadecenoate (n-C18:1)  (cytosol)
   Genes: IYC_RS12710
   MetaNetX MNXR69352

184. Lysophospholipase L2 (2-acylglycerophosphoethanolamine, n-C12:0) (LPLIPAL2E120), EC 3.1.1.5
   2-Acyl-sn-glycero-3-phosphoethanolamine (n-C12:0) + H2O => laurate + sn-Glycero-3-phosphoethanolamine + H+  (cytosol)
   Genes: IYC_RS12710
   MetaNetX MNXR94217

185. Lysophospholipase L2 (2-acylglycerophosphoethanolamine, n-C14:0) (LPLIPAL2E140), EC 3.1.1.5
   2-Acyl-sn-glycero-3-phosphoethanolamine (n-C14:0) + H2O => sn-Glycero-3-phosphoethanolamine + H+ + tetradecanoate (n-C14:0)  (cytosol)
   Genes: IYC_RS12710
   MetaNetX MNXR3312

186. Lysophospholipase L2 (2-acylglycerophosphoethanolamine, n-C14:1) (LPLIPAL2E141), EC 3.1.1.5
   2-Acyl-sn-glycero-3-phosphoethanolamine (n-C14:1) + H2O => sn-Glycero-3-phosphoethanolamine + H+ + tetradecenoate (n-C14:1)  (cytosol)
   Genes: IYC_RS12710
   MetaNetX MNXR94218

187. Lysophospholipase L2 (2-acylglycerophosphoethanolamine, n-C16:0) (LPLIPAL2E160), EC 3.1.1.5
   2-Acyl-sn-glycero-3-phosphoethanolamine (n-C16:0) + H2O => sn-Glycero-3-phosphoethanolamine + H+ + Hexadecanoate (n-C16:0)  (cytosol)
   Genes: IYC_RS12710
   MetaNetX MNXR69370

188. Lysophospholipase L2 (2-acylglycerophosphoethanolamine, n-C16:1) (LPLIPAL2E161), EC 3.1.1.5
   2-Acyl-sn-glycero-3-phosphoethanolamine (n-C16:1) + H2O => sn-Glycero-3-phosphoethanolamine + H+ + Hexadecenoate (n-C16:1)  (cytosol)
   Genes: IYC_RS12710
   MetaNetX MNXR94219

189. Lysophospholipase L2 (2-acylglycerophosphoethanolamine, n-C18:0) (LPLIPAL2E180), EC 3.1.1.5
   2-Acyl-sn-glycero-3-phosphoethanolamine (n-C18:0) + H2O => sn-Glycero-3-phosphoethanolamine + H+ + octadecanoate (n-C18:0)  (cytosol)
   Genes: IYC_RS12710
   MetaNetX MNXR69371

190. Lysophospholipase L2 (2-acylglycerophosphoethanolamine, n-C18:1) (LPLIPAL2E181), EC 3.1.1.5
   2-Acyl-sn-glycero-3-phosphoethanolamine (n-C18:1) + H2O => sn-Glycero-3-phosphoethanolamine + H+ + octadecenoate (n-C18:1)  (cytosol)
   Genes: IYC_RS12710
   MetaNetX MNXR94220

191. Lysophospholipase L2 (2-acylglycerophosphoglycerol, n-C12:0) (LPLIPAL2G120), EC 3.1.1.5
   2-Acyl-sn-glycero-3-phosphoglycerol (n-C12:0) + H2O => laurate + Glycerophosphoglycerol + H+  (cytosol)
   Genes: IYC_RS12710
   MetaNetX MNXR94221

192. Lysophospholipase L2 (2-acylglycerophosphoglycerol, n-C14:0) (LPLIPAL2G140), EC 3.1.1.5
   2-Acyl-sn-glycero-3-phosphoglycerol (n-C14:0) + H2O => Glycerophosphoglycerol + H+ + tetradecanoate (n-C14:0)  (cytosol)
   Genes: IYC_RS12710
   MetaNetX MNXR94222

193. Lysophospholipase L2 (2-acylglycerophosphoglycerol, n-C14:1) (LPLIPAL2G141), EC 3.1.1.5
   2-Acyl-sn-glycero-3-phosphoglycerol (n-C14:1) + H2O => Glycerophosphoglycerol + H+ + tetradecenoate (n-C14:1)  (cytosol)
   Genes: IYC_RS12710
   MetaNetX MNXR94223

194. Lysophospholipase L2 (2-acylglycerophosphoglycerol, n-C16:0) (LPLIPAL2G160), EC 3.1.1.5
   2-Acyl-sn-glycero-3-phosphoglycerol (n-C16:0) + H2O => Glycerophosphoglycerol + H+ + Hexadecanoate (n-C16:0)  (cytosol)
   Genes: IYC_RS12710
   MetaNetX MNXR94224

195. Lysophospholipase L2 (2-acylglycerophosphoglycerol, n-C16:1) (LPLIPAL2G161), EC 3.1.1.5
   2-Acyl-sn-glycero-3-phosphoglycerol (n-C16:1) + H2O => Glycerophosphoglycerol + H+ + Hexadecenoate (n-C16:1)  (cytosol)
   Genes: IYC_RS12710
   MetaNetX MNXR94225

196. Lysophospholipase L2 (2-acylglycerophosphoglycerol, n-C18:0) (LPLIPAL2G180), EC 3.1.1.5
   2-Acyl-sn-glycero-3-phosphoglycerol (n-C18:0) + H2O => Glycerophosphoglycerol + H+ + octadecanoate (n-C18:0)  (cytosol)
   Genes: IYC_RS12710
   MetaNetX MNXR94226

197. Lysophospholipase L2 (2-acylglycerophosphoglycerol, n-C18:1) (LPLIPAL2G181), EC 3.1.1.5
   2-Acyl-sn-glycero-3-phosphoglycerol (n-C18:1) + H2O => Glycerophosphoglycerol + H+ + octadecenoate (n-C18:1)  (cytosol)
   Genes: IYC_RS12710
   MetaNetX MNXR94227

198. CTP:N-methylethanolamine-phosphate cytidylyltransferase (MEAPCT)
   N-methylethanolaminium phosphate(1-) + CTP + H+ <=> CDP-N-methylethanolamine + Diphosphate  (cytosol)
   Genes: ispD [WP_003491256.1] or IYC_RS14260

199. Phosphoethanolamine Cytidyltransferase (PETHCT), EC 2.7.7.14
   CTP + O-phosphonatoethanaminium(1-) + H+ => CDP-ethanolamine(1-) + Diphosphate  (cytosol)
   Genes: IYC_RS00450
   Rhea 24595; KEGG R02038; MetaNetX MNXR102498

200. Alkyl Acylglycerol Phosphoethanolamine Transferase (AGLPET)
   1-alkyl 2-acylglycerol + CDP-ethanolamine(1-) + H+ => 1-alkyl 2-acylglycerol 3-phosphoethanolamine + CMP + H2O  (cytosol)
   Genes: IYC_RS15005 or mraY [WP_003491058.1]